Organism: Podospora anserina S mat+. Proteins placed by automatic annotation (unreviewed entries).

Sub-pathway: L-arginine from L-ornithine and carbamoyl phosphate
Step 3 of 3: argininosuccinate lyase (EC 4.3.2.1). Genes: B2AD55
  2-(N(omega)-L-arginino)succinate = fumarate + L-arginine [RHEA:24020]

Not placed at a step:
Other members. Genes: B2AT45, B2B162, A0A090CHJ3

Pathway: L-arginine biosynthesis (amino-acid biosynthesis) in Podospora anserina S mat+.
